Organism: Schinkia azotoformans LMG 9581. Proteins placed by automatic annotation (unreviewed entries).

Sub-pathway: XMP from IMP
Step 1 of 1: IMP dehydrogenase (EC 1.1.1.205). Genes: guaB (BAZO_03086, K6DK84)
  IMP + NAD(+) + H2O = XMP + NADH + H(+) [RHEA:11708]

Pathway: XMP biosynthesis via de novo pathway (purine metabolism) in Schinkia azotoformans LMG 9581.
